Organism: Dioscorea dumetorum
Source: MapMan bin assignment (PLAZA 5.0)

Genes assigned to this bin (1):
- DDU775G0042

MapMan bin: Phytohormone action > auxin > transport > polar auxin transport > regulatory protein (BIG)
Identifier: 11.2.4.1.3
Parent bin: Phytohormone action > auxin > transport > polar auxin transport
